Organism: Rathayibacter tritici. Proteins placed by automatic annotation (unreviewed entries).

Member: 7,8-didemethyl-8-hydroxy-5-deazariboflavin synthase (EC 4.3.1.32). Genes: A6122_2036 (A0A160KTM0)
  5-amino-5-(4-hydroxybenzyl)-6-(D-ribitylimino)-5,6-dihydrouracil + S-adenosyl-L-methionine = 7,8-didemethyl-8-hydroxy-5-deazariboflavin + 5'-deoxyadenosine + L-methionine + NH4(+) + H(+) [RHEA:55204]

Pathway: coenzyme F0 biosynthesis (cofactor biosynthesis) in Rathayibacter tritici.
